Pentose phosphate pathway in Brachyspira hyodysenteriae ATCC 27164

Class: Carbohydrate degradation. Proteins placed by automatic annotation (unreviewed entries).

Sub-pathway: D-glyceraldehyde 3-phosphate and beta-D-fructose 6-phosphate from D-ribose 5-phosphate and D-xylulose 5-phosphate (non-oxidative stage)
Step 2 of 3: transaldolase (EC 2.2.1.2). Genes: tal (BHYOB78_06300, A0A3B6VRQ2)
  D-sedoheptulose 7-phosphate + D-glyceraldehyde 3-phosphate = D-erythrose 4-phosphate + beta-D-fructose 6-phosphate [RHEA:17053]
